Pathway: Nitrotoluene degradation - Promethearchaeum syntrophicum
KEGG pathway psyt00633
Organism: Promethearchaeum syntrophicum (Prokaryotes > Archaea > Promethearchaeota > Promethearchaeum)
Projected from a reference pathway through KEGG orthologs, so not all of it need apply to this organism.
Class: Metabolism > Xenobiotics biodegradation and metabolism

[Reactions]
- 2,4-Diamino-6-nitrotoluene <=> 2,4-Diamino-6-hydroxylaminotoluene (R08034, EC 1.2.7.1). Catalysed by pyruvate ferredoxin oxidoreductase alpha subunit: porA (DSAG12_00809); pyruvate ferredoxin oxidoreductase beta subunit: porB_1 (DSAG12_00252), porB_2 (DSAG12_00458), vorB (DSAG12_00808); pyruvate ferredoxin oxidoreductase delta subunit: porD (DSAG12_00254), vorD_2 (DSAG12_00456); pyruvate ferredoxin oxidoreductase gamma subunit: porC (DSAG12_00455); 2-oxoisovalerate/pyruvate ferredoxin oxidoreductase gamma subunit: porG_2 (DSAG12_00810); anaerobic carbon-monoxide dehydrogenase iron sulfur subunit: hmeA (DSAG12_02801).

[Compounds on the reference map, across all species]
4-Cresol; (S)-Methylmalonate semialdehyde; 2,4-Dinitrotoluene; 2,4-Diaminotoluene; Trinitrotoluene; 4-Hydroxylamino-2,6-dinitrotoluene; 2-Hydroxylamino-4,6-dinitrotoluene; 4-Amino-2,6-dinitrotoluene; 2-Amino-4,6-dinitrotoluene; 2,4-Diamino-6-nitrotoluene; 2,6-Diamino-4-nitrotoluene; 2-Amino-4-nitrotoluene; 2,4-Diamino-6-hydroxylaminotoluene; 2,4,6-Triaminotoluene; 2,4,6-Trihydroxytoluene; 2,4-Dihydroxylamino-6-nitrotoluene; 4-Amino-2-hydroxylamino-6-nitrotoluene; 4,4',6,6'-Tetranitro-2,2'-azoxytoluene; 2,4',6,6'-Tetranitro-2',4-azoxytoluene; 2,2',6,6'-Tetranitro-4,4'-azoxytoluene; 2-Amino-5-hydroxyl-4-hydroxylamino-6-nitrotoluene; 4-Acetamido-2-amino-6-nitrotoluene; 4-Methyl-5-nitrocatechol; 2-Hydroxy-5-methylquinone; 2,4,5-Trihydroxytoluene; cis,cis-2,4-Dihydroxy-5-methyl-6-oxo-2,4-hexadienoate; 4-Amino-2-nitrotoluene

[Related pathways]
- Valine, leucine and isoleucine degradation
